Target: Yap1
Organism: Mus musculus (translated from human by orthology)
Identifier: P46938
Protein name: Transcriptional coactivator YAP1

Regulation collected from pathway and interaction resources:
1. Akt1 (RAC-alpha serine/threonine-protein kinase) inhibits Yap1 [HPRD, HPRD-phos, PhosphoPoint, PhosphoSite, SIGNOR, iPTMnet, phosphoELM; PMID 12535517, 18669648, 19651622, 20068231, 18640976, 20153295, 20823509, 21060948, 21376238, 21666719, 21730131, 21945154, 22234184, 24101154, 24362629, 24658687, 24812269, 25109332, 25195862, 25360797, 25362852, 25373897, 25531778, 25601544, 25605730, 25751139, 25751140, 25772246, 25998128, 26039999, 26119935, 26265440, 26364602, 26549256, 26598551, 26668327, 26678338, 26804165, 26933062, 27033705, 27144834, 27425596, 27765911, 27979971, 27979972, 28114269, 28171658, 28416665, 28474680, 28775168, 28793266, 30600590, 31239271, 31792377, 31988076, 32015438, 32053631, 32064037, 32205868, 32271880, 32513743, 32523092, 32929029, 33162394, 33536280, 33552953, 33622361, 33630828, 33990468, 34052254, 34058200, 34129887, 34155345, 34206989, 34226698, 34465890, 34482636, 34516278, 34593639, 34663879, 34743733, 34874746, 35027733, 35065073]
2. Lats1 (Serine/threonine-protein kinase LATS1) activates (majority of sources) or inhibits Yap1 [BioGRID, HINT, HPRD, IntAct, Lit-BM-17, PhosphoSite, REACH, RLIMS-P, SIGNOR, SPIKE, Sparser, Wang, dbPTM, iPTMnet, phosphoELM; PMID 27325643, 35210364, 18158288, 20841485, 21383157, 22641346, 22863277, 24255178, 24366813, 25283809, 27886176, 28754671, 30461308, 35027733, 35044719, 36828627, 17889669, 18413746, 18640976, 21041411, 27847303, 18565851, 19141641, 20048001, 21909427, 23027127, 23752589, 25180175, 21170084, 22658639, 27322327, 29440169, 29487715, 29496737, 30139767, 30466467, 31448276, 31627466, 32390875, 33270624, 33800464, 15302935, 17974916, 18220336, 18669648]
3. Lats2 inhibits Yap1 [BioGRID, ELM, HINT, HPRD, KEGG, Lit-BM-17, PhosphoSite, RLIMS-P, SIGNOR, Sparser, dbPTM, iPTMnet, phosphoELM; PMID 18565851, 17974916, 19797269, 19919647, 21832154, 22863277, 25670202, 26578655, 26598551, 28754671, 29183995, 33368671, 34404733, 35027733, 36828627, 18413746, 18640976, 21041410, 21041411, 20048001, 22658639, 24525530, 24976283, 29680477, 31717606, 15302935, 18158288, 18220336, 18669648]
4. Lats2 (Serine/threonine-protein kinase LATS2) inhibits Yap1 [BioGRID, ELM, HINT, HPRD, KEGG, Lit-BM-17, PhosphoSite, RLIMS-P, SIGNOR, Sparser, dbPTM, iPTMnet, phosphoELM; PMID 18565851, 17974916, 19797269, 19919647, 21832154, 22863277, 25670202, 26578655, 26598551, 28754671, 29183995, 33368671, 34404733, 35027733, 36828627, 18413746, 18640976, 21041410, 21041411, 20048001, 22658639, 24525530, 24976283, 29680477, 31717606, 15302935, 18158288, 18220336, 18669648]
5. Abl1 (Tyrosine-protein kinase ABL1) activates Yap1 [ACSN, HPRD, HPRD-phos, PhosphoSite, REACH, RLIMS-P, Reactome, SIGNOR, SPIKE, Sparser, dbPTM, iPTMnet; PMID 15459660, 19788416, 21051857, 21199784, 21435002, 18280240, 18701449, 25361080, 18955976, 27807512, 29179447, 29449692, 30250159, 30574018, 31448276, 32081881, 32390875, 33924049, 20841568]
6. Amot (Angiomotin) inhibits Yap1 [BioGRID, HINT, KEGG, LMPID, REACH, Reactome, SIGNOR; PMID 32755583, 33477952, 19615732, 22385262, 24255178, 24366813, 24976009, 21205866, 21832154, 26269582, 21808241]
7. Nlk (Serine/threonine-protein kinase NLK) activates Yap1 [PhosphoSite, REACH, RLIMS-P, SIGNOR, Sparser, iPTMnet; PMID 27979971, 27979972, 28891248, 29397869, 29535383, 29577047, 31792379, 31835537, 33869224]
8. Src (Proto-oncogene tyrosine-protein kinase Src) activates Yap1 [PhosphoSite, REACH, SIGNOR, Sparser; PMID 27013234, 28661054, 34697383, 28939028, 29642615, 29902613, 30250159]
9. Yes1 (Tyrosine-protein kinase Yes) activates Yap1 [PhosphoPoint, REACH, SIGNOR, Sparser; PMID 23245941, 24954536, 29163769, 30250159, 32466572, 33467099, 35041461]
10. Itch (E3 ubiquitin-protein ligase Itchy) acts on Yap1 [ACSN; PMID 10940313, 11318614, 16861923, 18628966, 21107885, 21383157]
11. Nf2 (Merlin) acts on Yap1 [HINT, REACH, Sparser; PMID 24255178, 24366813, 25026211, 25893302, 32878980, 34373568]
12. Amotl1 acts on Yap1 [HINT, Reactome, Sparser; PMID 24255178, 24366813, 21205866, 21832154, 28035075]
13. Btrc (F-box/WD repeat-containing protein 1A) inhibits Yap1 [HINT, IntAct, Lit-BM-17, SIGNOR; PMID 24976009, 33961781, 21900206, 20048001, 23431053]
14. Sfn (14-3-3 protein sigma) inhibits Yap1 [HINT, SIGNOR; PMID 20823509, 31763628, 34476063, 38040731, 27073720]
15. Amotl2 acts on Yap1 [HINT, Reactome; PMID 24255178, 24366813, 21205866, 21832154]
16. Erbb4 (Receptor tyrosine-protein kinase erbB-4) acts on Yap1 [HINT, HPRD, Lit-BM-17, PhosphoPoint; PMID 12807903, 15023535, 25283809, 19047365]
17. Ikbke (Inhibitor of nuclear factor kappa-B kinase subunit epsilon) inhibits Yap1 [PhosphoSite, SIGNOR, Sparser; PMID 28481329, 32038526, 32174922]
18. Mapk8 acts on Yap1 [dbPTM; PMID 17081983, 18669648, 21364637]
19. Mapk9 (Mitogen-activated protein kinase 9) acts on Yap1 [PhosphoSite, dbPTM, iPTMnet; PMID 21364637, 17081983, 18669648]
20. Ppp1ca (Serine/threonine-protein phosphatase PP1-alpha catalytic subunit) activates Yap1 [HINT, SIGNOR; PMID 24255178, 24366813, 21909427]
21. Cdk1 (Cyclin-dependent kinase 1) activates Yap1 [PhosphoSite, SIGNOR, Sparser, iPTMnet; PMID 24101154, 26933062]
22. Cdk8 (Cyclin-dependent kinase 8) activates Yap1 [SIGNOR, Sparser; PMID 33869224, 29967145]
23. Csnk1d (Casein kinase I isoform delta) inhibits Yap1 [HPRD, PhosphoSite, SIGNOR, iPTMnet; PMID 23431053, 24715453]
24. Csnk1e inhibits Yap1 [SIGNOR, iPTMnet; PMID 23431053, 24715453]
25. Ctnna1 (Catenin alpha-1) inhibits Yap1 [SIGNOR, Sparser; PMID 23949920, 23431053]
26. Fbxw11 (F-box/WD repeat-containing protein 11) inhibits Yap1 [KEGG, Lit-BM-17; PMID 21900206, 22017875]
27. Nherf1 (Na(+)/H(+) exchange regulatory cofactor NHE-RF1) acts on Yap1 [DOMINO, ELM, HINT, HPRD, IntAct, LMPID, PDZBase, SPIKE; PMID 10562288, 33961781]
28. Prkaa1 (5'-AMP-activated protein kinase catalytic subunit alpha-1) acts on Yap1 [PhosphoSite, Sparser, iPTMnet; PMID 29366442, 32271880]
29. Tp63 (Tumor protein 63) inhibits Yap1 [HINT, IntAct, SPIKE, Wang; PMID 11278685, 35044719]
30. Atm (Serine-protein kinase ATM) acts on Yap1 [SPIKE; PMID 17525332]
31. Atr acts on Yap1 [SPIKE; PMID 18077418]
32. Aurka (Aurora kinase A) acts on Yap1 [PhosphoSite; PMID 27593935]
33. Ctnna2 inhibits Yap1 [SIGNOR; PMID 23431053]
34. Frk (Tyrosine-protein kinase FRK) inhibits Yap1 [SIGNOR; PMID 35723276]
35. Map3k7 (Mitogen-activated protein kinase kinase kinase 7) inhibits Yap1 [REACH, SIGNOR, Sparser; PMID 30385786]
36. Mtor (Serine/threonine-protein kinase mTOR) acts on Yap1 [PhosphoSite; PMID 34343821]
37. Nek2 (Serine/threonine-protein kinase Nek2) activates Yap1 [SIGNOR; PMID 35705994]
38. Ogt (UDP-N-acetylglucosamine--peptide N-acetylglucosaminyltransferase 110 kDa subunit) activates Yap1 [SIGNOR; PMID 34155345]
39. Ppm1a (Protein phosphatase 1A) activates Yap1 [SIGNOR; PMID 33630828]
40. Prkcz (Protein kinase C zeta type) inhibits Yap1 [PhosphoSite, SIGNOR, iPTMnet; PMID 25660024]
41. Stk25 (Serine/threonine-protein kinase 25) activates Yap1 [SIGNOR; PMID 30948712]
42. Stk38 (Serine/threonine-protein kinase 38) inhibits Yap1 [PhosphoSite, SIGNOR, iPTMnet; PMID 25601544]
43. Stxbp4 (Syntaxin-binding protein 4) inhibits Yap1 [SIGNOR; PMID 31782549]
44. Sumo1 (Small ubiquitin-related modifier 1) activates Yap1 [SPIKE; PMID 19788416]
45. Ulk1 activates Yap1 [PhosphoSite, REACH, SIGNOR; PMID 34345207]
46. Signalling regulators without a cited paper, each acts on Yap1: Pdk1 [HPRD, PhosphoSite, phosphoELM]; Plk1 [PhosphoSite]; Stk3 [HPRD, PhosphoSite, iPTMnet, phosphoELM]; Stk38l [PhosphoSite, iPTMnet]
47. Signalling regulators without a cited paper, each activates Yap1: Ppp2ca [KEGG]
48. Signalling regulators without a cited paper, each inhibits Yap1: Rassf1 [Wang]
49. Ar (Androgen receptor) regulates transcription of Yap1 [HTRIdb, KEGG; PMID 20610535]
50. Creb1 (Cyclic AMP-responsive element-binding protein 1) induces transcription of Yap1 [ExTRI, NTNU.Curated; PMID 23532963]
51. Hif1a (Hypoxia-inducible factor 1-alpha) regulates transcription of Yap1 [HTRIdb; PMID 19828020]
52. Myt1 (Myelin transcription factor 1) represses transcription of Yap1 [SIGNOR; PMID 30312684]
53. Myt1l (Myelin transcription factor 1-like protein) represses transcription of Yap1 [SIGNOR; PMID 30312684]
54. Tcf3 represses transcription of Yap1 [ExTRI, NTNU.Curated; PMID 24369055]
55. Tcf7l2 induces transcription of Yap1 [NTNU.Curated, ReMap, DoRothEA confidence D; PMID 22337891]
56. Tp63 (Tumor protein 63) represses transcription of Yap1 [ExTRI, NTNU.Curated; PMID 20729916]
57. Phosphorylation at Ser46 by Lats1 [HPRD, PhosphoSite, REACH, RLIMS-P, Sparser, dbPTM, phosphoELM; PMID 25180175, 17974916, 18158288, 18669648]; Lats2 [HPRD, PhosphoSite, REACH, RLIMS-P, Sparser, dbPTM, phosphoELM; PMID 25180175, 17974916, 18158288, 18669648]; Lats2 [HPRD, PhosphoSite, REACH, RLIMS-P, Sparser, dbPTM, phosphoELM; PMID 25180175, 17974916, 18158288, 18669648]; Stk38 [PhosphoSite]; Prkaa1 [PhosphoSite]
58. Phosphorylation at Ser79 by Prkag2 [PhosphoSite, SIGNOR, Sparser; PMID 29366442, 32271880, 25751140]; Prkag1 [PhosphoSite, SIGNOR, Sparser; PMID 29366442, 32271880, 25751140]; Prkag3 [PhosphoSite, SIGNOR, Sparser; PMID 29366442, 32271880, 25751140]; Prkaa1 [PhosphoSite, SIGNOR, Sparser; PMID 29366442, 32271880, 25751140]; Prkab1 [PhosphoSite, SIGNOR, Sparser; PMID 29366442, 32271880, 25751140]; Prkab2 [PhosphoSite, SIGNOR, Sparser; PMID 29366442, 32271880, 25751140]; Prkaa2 [PhosphoSite, SIGNOR, Sparser; PMID 29366442, 32271880, 25751140]
59. Phosphorylation at Ser94 by Lats1 [HPRD, PhosphoSite, dbPTM, phosphoELM; PMID 15302935, 17974916, 18158288, 18220336]; Lats2 [HPRD, PhosphoSite, dbPTM, phosphoELM; PMID 15302935, 17974916, 18158288, 18220336]; Lats2 [HPRD, PhosphoSite, dbPTM, phosphoELM; PMID 15302935, 17974916, 18158288, 18220336]; Prkag2 [PhosphoSite, SIGNOR, Sparser; PMID 29366442, 32271880, 25751140]; Prkag1 [PhosphoSite, SIGNOR, Sparser; PMID 29366442, 32271880, 25751140]; Prkag3 [PhosphoSite, SIGNOR, Sparser; PMID 29366442, 32271880, 25751140]; Prkaa1 [PhosphoSite, SIGNOR, Sparser; PMID 29366442, 32271880, 25751140]; Prkab1 [PhosphoSite, SIGNOR, Sparser; PMID 29366442, 32271880, 25751140]; Prkab2 [PhosphoSite, SIGNOR, Sparser; PMID 29366442, 32271880, 25751140]; Prkaa2 [PhosphoSite, SIGNOR, Sparser; PMID 29366442, 32271880, 25751140]; Stk38 [PhosphoSite, SIGNOR; PMID 25601544]; Prkcz [PhosphoSite, SIGNOR; PMID 25660024]; Erbb2 [PhosphoSite]
60. Phosphorylation at Thr95 by Prkcz [PhosphoSite, SIGNOR; PMID 25660024]
61. Phosphorylation at Thr104 by Mapk9 [PhosphoSite, dbPTM; PMID 21364637]; Mapk8 [PhosphoSite, dbPTM; PMID 21364637]; Cdk1 [PhosphoSite, SIGNOR, Sparser; PMID 24101154]; Cdk8 [SIGNOR; PMID 29967145]
62. Dephosphorylation at Ser112 by Ppp1ca [SIGNOR; PMID 21909427]; Ppm1a [SIGNOR; PMID 33630828]
63. Phosphorylation at Ser112 by Lats1 [HPRD, PhosphoSite, REACH, RLIMS-P, SIGNOR, Sparser, dbPTM, phosphoELM; PMID 21170084, 22658639, 22863277, 24525530, 24976283, 27322327, 29440169, 29487715, 29496737, 29680477, 30139767, 30466467, 31448276, 31627466, 31717606, 32390875, 33270624, 33800464, 17974916, 18158288, 18669648, 20048001]; Lats2 [HPRD, PhosphoSite, REACH, RLIMS-P, SIGNOR, Sparser, dbPTM, phosphoELM; PMID 21170084, 22658639, 22863277, 24525530, 24976283, 27322327, 29440169, 29487715, 29496737, 29680477, 30139767, 30466467, 31448276, 31627466, 31717606, 32390875, 33270624, 33800464, 17974916, 18158288, 18669648, 20048001]; Lats2 [HPRD, PhosphoSite, REACH, RLIMS-P, SIGNOR, Sparser, dbPTM, phosphoELM; PMID 21170084, 22658639, 22863277, 24525530, 24976283, 27322327, 29440169, 29487715, 29496737, 29680477, 30139767, 30466467, 31448276, 31627466, 31717606, 32390875, 33270624, 33800464, 17974916, 18158288, 18669648, 20048001]; Akt1 [HPRD, KEA, PhosphoSite, SIGNOR, phosphoELM; PMID 12535517, 18669648, 19651622, 20068231]; Map3k7 [REACH, SIGNOR, Sparser; PMID 30385786]; Stk38 [PhosphoSite, SIGNOR; PMID 25601544]; Stk4 [PhosphoSite, REACH; PMID 33568044]; Stk38l [PhosphoSite]; Erbb2 [PhosphoSite]; Stk11 [PhosphoSite]; Stk3 [HPRD, PhosphoSite, phosphoELM]; Pdk1 [HPRD, PhosphoSite, phosphoELM]
64. Phosphorylation at Ser113 by Nlk [PhosphoSite, REACH, RLIMS-P, SIGNOR, Sparser; PMID 27979971, 27979972, 28891248, 29397869, 29535383, 29577047, 31792379, 31835537, 33869224]; Cdk8 [SIGNOR, Sparser; PMID 33869224, 29967145]; Cdk1 [PhosphoSite]
65. Phosphorylation at Ser123 by Mapk9 [PhosphoSite, dbPTM; PMID 18669648, 21364637]; Mapk8 [PhosphoSite, dbPTM; PMID 18669648, 21364637]; Cdk1 [PhosphoSite, SIGNOR; PMID 26933062]; Ccnb1 [SIGNOR; PMID 26933062]
66. Phosphorylation at Ser130 by Nlk [PhosphoSite, REACH, RLIMS-P, SIGNOR, Sparser; PMID 27979971, 27979972, 28891248, 29397869, 29535383, 29577047, 31792379, 31835537, 33869224]; Cdk8 [SIGNOR, Sparser; PMID 33869224, 29967145]; Cdk1 [PhosphoSite]
67. Phosphorylation at Ser149 by Lats1 [HPRD, PhosphoSite, dbPTM, phosphoELM; PMID 17974916, 18158288]; Lats2 [HPRD, PhosphoSite, dbPTM, phosphoELM; PMID 17974916, 18158288]; Lats2 [HPRD, PhosphoSite, dbPTM, phosphoELM; PMID 17974916, 18158288]; Stk38 [PhosphoSite]
68. Phosphorylation at Ser274 by Cdk1 [PhosphoSite, SIGNOR, Sparser; PMID 24101154]; Cdk8 [SIGNOR; PMID 29967145]
69. Phosphorylation at Ser352 by Mapk9 [PhosphoSite, dbPTM; PMID 18669648, 21364637]; Mapk8 [PhosphoSite, dbPTM; PMID 18669648, 21364637]; Cdk1 [PhosphoSite, SIGNOR, Sparser; PMID 24101154, 26933062]; Ccnb1 [SIGNOR; PMID 26933062]; Cdk8 [SIGNOR; PMID 29967145]
70. Phosphorylation at Ser366 by Csnk1d [SIGNOR; PMID 23431053, 24715453]
71. Phosphorylation at Ser367 by Cdk1 [PhosphoSite, Sparser; PMID 24101154]
72. Phosphorylation at Ser369 by Csnk1d [SIGNOR; PMID 23431053, 24715453]
73. Phosphorylation at Tyr376 by Src [PhosphoSite, SIGNOR, Sparser; PMID 29642615, 27013234]; Yes1 [SIGNOR; PMID 35041461]; Frk [SIGNOR; PMID 35723276]; Atm [PhosphoSite]
74. Phosphorylation at Ser382 by Lats1 [HPRD, PhosphoSite, SIGNOR, Sparser, dbPTM, phosphoELM; PMID 20048001, 31717606, 17974916, 18158288]; Lats2 [HPRD, PhosphoSite, SIGNOR, Sparser, dbPTM, phosphoELM; PMID 20048001, 31717606, 17974916, 18158288]; Lats2 [HPRD, PhosphoSite, SIGNOR, Sparser, dbPTM, phosphoELM; PMID 20048001, 31717606, 17974916, 18158288]; Stk38 [PhosphoSite]; Stk38l [PhosphoSite]; Aurka [PhosphoSite]
75. Phosphorylation at Ser385 by Csnk1d [HPRD, PhosphoSite, SIGNOR; PMID 23431053, 24715453]; Csnk1e [SIGNOR; PMID 23431053, 24715453]; Csnk1e [SIGNOR; PMID 23431053, 24715453]
76. Phosphorylation at Ser388 by Csnk1d [SIGNOR; PMID 23431053, 24715453]; Csnk1e [SIGNOR; PMID 23431053, 24715453]
77. Phosphorylation at Tyr392 by Abl1 [HPRD, KEA, PhosphoSite, REACH, RLIMS-P, Reactome, SIGNOR, Sparser, dbPTM; PMID 18280240, 18701449, 18955976, 27807512, 29179447, 29449692, 30250159, 30574018, 31448276, 32081881, 32390875, 33924049]; Yes1 [REACH, SIGNOR, Sparser; PMID 23245941, 24954536, 29163769, 30250159, 32466572, 33467099, 35041461]; Src [PhosphoSite, REACH, SIGNOR, Sparser; PMID 28939028, 29642615, 29902613, 30250159, 27013234]; Frk [SIGNOR; PMID 35723276]
78. Phosphorylation at Thr397 by Mapk9 [PhosphoSite, dbPTM; PMID 21364637]; Mapk8 [PhosphoSite, dbPTM; PMID 21364637]
79. Phosphorylation at Ser399 by Lats2 [SIGNOR, Sparser; PMID 20048001, 31717606]; Lats2 [SIGNOR, Sparser; PMID 20048001, 31717606]; Lats1 [SIGNOR; PMID 20048001]; Aurka [PhosphoSite]
80. Phosphorylation at Ser404 by Csnk1d [SIGNOR; PMID 23431053, 24715453]; Csnk1e [SIGNOR; PMID 23431053, 24715453]
81. Phosphorylation at Ser421 by Ikbke [PhosphoSite, SIGNOR; PMID 28481329]
82. Phosphorylation at Tyr429 by Frk [SIGNOR; PMID 35723276]; Src [PhosphoSite, SIGNOR; PMID 27013234]
83. Binding partners, no direction known: Afp [KEGG]; Areg [KEGG]; Dld [KEGG]; Fgf1 [KEGG]; Itgb2 [KEGG]; Nfe2 [HPRD, Lit-BM-17; PMID 9305852]; Nherf2 [DOMINO, HINT, IntAct, SPIKE; PMID 16166090, 24255178, 33961781]; Prrg2 [HINT, IntAct, Lit-BM-17; PMID 17502622, 23873930, 25283809]; Prrg4 [HINT, IntAct; PMID 23873930, 33961781, 35044719, 37219487]; Ptpn14 [HINT, IntAct, Lit-BM-17; PMID 22948661, 24255178, 24366813, 25283809, 27432908, 33961781]; Runx1 [BioGRID, HINT, HPRD, LMPID, Lit-BM-17; PMID 18701449, 10228168, 25283809, 18280240]; Scamp3 [HINT, HPRD; PMID 19158374, 35044719]; Trp53bp2 [DOMINO, HINT, HPRD, IntAct, Lit-BM-17, SPIKE; PMID 11278422, 10358088, 24255178, 24366813, 16713569]; Uvrag [HINT, IntAct; PMID 35044719, 37219487]; Wbp1 [HINT, HPRD, IntAct, Lit-BM-17; PMID 11687614, 11743730, 25283809, 35044719, 7644498, 9202023]; Wbp2 [HINT, HPRD, IntAct, Lit-BM-17; PMID 24255178, 24366813, 25283809, 27578003, 7644498]; Ywhab [HINT, IntAct; PMID 17974916, 19439659, 20048001, 24255178, 24366813, 33961781, 35271311]; Ywhae [HINT, IntAct; PMID 24255178, 24366813, 25751139, 35271311, 36931259]; Ywhag [DOMINO, HINT, HPRD, IntAct, SPIKE; PMID 15324660, 17353931, 24366813, 33961781, 35271311, 36931259, 17145710]; Ywhaq [BioGRID, DOMINO, HINT, HPRD, IntAct, KEGG, LMPID, SPIKE; PMID 12535517, 15161933, 22863277, 24255178, 24366813, 33961781, 35271311, 17974916, 16713569]; Ywhaz [BioGRID, HINT, IntAct, Lit-BM-17, SPIKE; PMID 29069755, 15161933, 24255178, 25670079, 26578655, 33961781]